Non-homologous end-joining - Vespula pensylvanica (western yellowjacket)
KEGG pathway vps03450
Organism: Vespula pensylvanica (western yellowjacket) (Eukaryotes > Animals > Insects > Hymenoptera)
Derived from the reference map by orthology, which does not show that the pathway is active here.
Class: Genetic Information Processing > Replication and repair

Genes:
* 122627053: X-ray repair cross-complementing protein 5-like [K10885]
* mre11 (122629180): double-strand break repair protein MRE11 [K10865]
* 122629420: X-ray repair cross-complementing protein 6-like [K10884]
* 122631450: uncharacterized protein LOC122631450 isoform X1 [K10886]
* 122631769: DNA-dependent protein kinase catalytic subunit-like isoform X1 [K06642; EC 2.7.11.1]
* 122634384: uncharacterized protein LOC122634384 isoform X1 [K10980]
* Fen1 (122636631): flap endonuclease 1 [K04799; EC 3.1.-.-]
* DNAlig4 (122637057): DNA ligase 4 [K10777; EC 6.5.1.1]
* rad50 (122637421): DNA repair protein RAD50 [K10866; EC 3.6.-.-]
